A KEGG organism pathway
Organism: Sporomusa silvacetica (Prokaryotes > Bacteria > other Bacillota > Sporomusa)
The steps and any description are KEGG's general ones. This genome's genes are matched to them by orthology.
Only part of this genome's gene assignments is listed here.

Genes:
* arsA (SPSIL_046760): (GenBank) Arsenical pump-driving ATPase [K01551; EC 7.3.2.7, 7.3.-.-]
* secA_1 (SPSIL_033520): preprotein translocase subunit SecA [K03070; EC 7.4.2.8]
* secA_2 (SPSIL_042050): preprotein translocase subunit SecA [K03070; EC 7.4.2.8]
* secE (SPSIL_004120): preprotein translocase subunit SecE [K03073]
* secF (SPSIL_027560): preprotein translocase subunit SecF [K03074]
* secG (SPSIL_041570): preprotein translocase subunit SecG [K03075]
* secY (SPSIL_004460): preprotein translocase subunit SecY [K03076]
* sipT (SPSIL_022330): signal peptidase I [K03100; EC 3.4.21.89]
* sipS (SPSIL_047950): signal peptidase I [K03100; EC 3.4.21.89]
* lspA (SPSIL_025100): signal peptidase II [K03101; EC 3.4.23.36]
* ffh (SPSIL_022250): signal recognition particle subunit SRP54 [K03106; EC 3.6.5.4]
* ftsY (SPSIL_022230): fused signal recognition particle receptor [K03110]
* tatA_1 (SPSIL_019220): sec-independent protein translocase protein TatA [K03116]
* tatA_2 (SPSIL_034320): sec-independent protein translocase protein TatA [K03116]
* tatA_3 (SPSIL_036700): sec-independent protein translocase protein TatA [K03116]
* tatA_4 (SPSIL_049420): sec-independent protein translocase protein TatA [K03116]
* tatC (SPSIL_019230): sec-independent protein translocase protein TatC [K03118]
* yidC2 (SPSIL_059140): YidC/Oxa1 family membrane protein insertase [K03217]

The pathway described above: Protein export - Sporomusa silvacetica
KEGG pathway ssid03060
Class: Genetic Information Processing > Folding, sorting and degradation

The protein export is the active transport of proteins from the cytoplasm to the exterior of the cell, or to the periplasmic compartment in Gram-negative bacteria. The sec dependent pathway is the general protein export system that transports newly synthesized proteins into or across the cell membrane. The translocation channel is formed from a conserved trimeric membrane protein complex, called the Sec61/SecY complex. The twin-arginine translocation (Tat) pathway is another protein transport system that transports folded proteins in bacteria, archaea, and chloroplasts. Many Tat systems comprise three functionally different membrane proteins, TatA, TatB, and TatC, but TatA and TatE seem to have overlapping functions, with TatA having by far the more important role.
